Organism: Paenibacillus cremeus. Proteins placed by automatic annotation (unreviewed entries).

Sub-pathway: GMP from XMP (L-Gln route)
Step 1 of 1: GMP synthase (glutamine-hydrolyzing) (EC 6.3.5.2). Genes: guaA (FPZ49_32135, A0A559JPN2)
  XMP + L-glutamine + ATP + H2O = GMP + L-glutamate + AMP + diphosphate + 2 H(+) [RHEA:11680]

Pathway: GMP biosynthesis (purine metabolism) in Paenibacillus cremeus.
